FAD biosynthesis in Kitasatospora cheerisanensis KCTC 2395

Class: Cofactor biosynthesis. Proteins placed by automatic annotation (unreviewed entries).

Sub-pathway: FAD from FMN
Step 1 of 1: FAD synthase (EC 2.7.7.2); riboflavin kinase (EC 2.7.1.26). Genes: KCH_53110 (A0A066YXY2)
  FMN + ATP + H(+) = FAD + diphosphate [RHEA:17237]
  riboflavin + ATP = FMN + ADP + H(+) [RHEA:14357]
